Coenzyme metabolism > phylloquinone biosynthesis > 1,4-dihydroxy-2-naphthoyl-CoA synthase (MenB/DHNS)
Solanum lycopersicum, MapMan bin assignment (MapMan store resource 539)

Identifier: 7.14.5
Parent bin: Coenzyme metabolism > phylloquinone biosynthesis

Genes assigned to this bin (1):
- LOC101247015 (1,4-dihydroxy-2-naphthoyl-CoA synthase, peroxisomal)
